Nitrogen metabolism in Amanita thiersii Skay4041

Class: Energy metabolism. Proteins placed by automatic annotation (unreviewed entries).

Member: glutamate synthase (NADH) (EC 1.4.1.14). Genes: AMATHDRAFT_146018 (A0A2A9NJ21)
  2 L-glutamate + NAD(+) = L-glutamine + 2-oxoglutarate + NADH + H(+) [RHEA:13753]
